S-adenosylmethioninamine biosynthesis in Canis lupus familiaris

Class: Amine and polyamine biosynthesis. Proteins placed by automatic annotation (unreviewed entries).

Sub-pathway: S-adenosylmethioninamine from S-adenosyl-L-methionine
Step 1 of 1: adenosylmethionine decarboxylase (EC 4.1.1.50). Genes: AMD1 (A0A8I3NNS0)
  S-adenosyl-L-methionine + H(+) = S-adenosyl 3-(methylsulfanyl)propylamine + CO2 [RHEA:15981]
